Membrane Lipid Metabolism in Candidimonas nitroreducens SC 089
Subsystem of EMBL GEMs Candidimonas nitroreducens SC 089, a genome-scale metabolic model of Candidimonas nitroreducens SC 089. It holds 54 reactions and 39 genes.
The model file names no subsystems; reactions are grouped by the subsystem or pathway that their identifiers have in BiGG, VMH, KEGG or MetaCyc, so a group may be only a fragment of its pathway.

- Butanoyl-CoA + Flavin adenine dinucleotide oxidized ⇌ Crotonoyl-CoA + Flavin adenine dinucleotide reduced in the cytosol. Acyl-CoA dehydrogenase (butanoyl-CoA) (EC 1.3.99.3), encoded by WP_088601554.1 or WP_088601933.1 or WP_088602527.1 or WP_088603280.1 or WP_088603433.1 or WP_088603593.1 or WP_088603716.1 or WP_088604112.1.
- (S)-3-Hydroxybutanoyl-CoA ⇌ Crotonoyl-CoA + H2O in the cytosol. 3-hydroxyacyl-CoA dehydratase (3-hydroxybutanoyl-CoA) (EC 4.2.1.55), encoded by WP_088601471.1 or WP_088602336.1 or WP_088602345.1 or WP_088602908.1 or WP_088603149.1 or WP_088603152.1 or WP_088603564.1 or WP_088603661.1 or WP_088603866.1 or WP_088603887.1 or WP_088605404.1.
- Flavin adenine dinucleotide oxidized + Hexanoyl-CoA (n-C6:0CoA) ⇌ Flavin adenine dinucleotide reduced + Trans-Hex-2-enoyl-CoA in the cytosol. Acyl-CoA dehydrogenase (hexanoyl-CoA) (EC 1.3.99.3), encoded by WP_088601554.1 or WP_088601933.1 or WP_088602527.1 or WP_088603280.1 or WP_088603433.1 or WP_088603593.1 or WP_088603716.1 or WP_088604112.1.
- (S)-3-Hydroxyhexanoyl-CoA ⇌ H2O + Trans-Hex-2-enoyl-CoA in the cytosol. 3-hydroxyacyl-CoA dehydratase (3-hydroxyhexanoyl-CoA) (EC 4.2.1.74), encoded by WP_088601471.1 or WP_088602336.1 or WP_088602345.1 or WP_088602908.1 or WP_088603149.1 or WP_088603152.1 or WP_088603564.1 or WP_088603866.1 or WP_088603887.1 or WP_088605404.1 or WP_088605670.1.
- Flavin adenine dinucleotide oxidized + Octanoyl-CoA (n-C8:0CoA) ⇌ Flavin adenine dinucleotide reduced + Trans-Oct-2-enoyl-CoA in the cytosol. Acyl-CoA dehydrogenase (octanoyl-CoA) (EC 1.3.99.3), encoded by WP_088601554.1 or WP_088601933.1 or WP_088603280.1 or WP_088603433.1 or WP_088603593.1 or WP_088603716.1 or WP_088604112.1.
- (S)-3-Hydroxyoctanoyl-CoA ⇌ H2O + Trans-Oct-2-enoyl-CoA in the cytosol. 3-hydroxyacyl-CoA dehydratase (3-hydroxyoctanoyl-CoA) (EC 4.2.1.74), encoded by WP_088601471.1 or WP_088602336.1 or WP_088602345.1 or WP_088602908.1 or WP_088603149.1 or WP_088603152.1 or WP_088603564.1 or WP_088603866.1 or WP_088603887.1 or WP_088605404.1 or WP_088605670.1.
- Dodecanoyl-CoA (n-C12:0CoA) + Flavin adenine dinucleotide oxidized → Trans-Dodec-2-enoyl-CoA + Flavin adenine dinucleotide reduced in the cytosol. Acyl-CoA dehydrogenase (dodecanoyl-CoA) (EC 1.3.99.3), encoded by WP_088601554.1 or WP_088601933.1 or WP_088603280.1 or WP_088603433.1 or WP_088603593.1 or WP_088603716.1 or WP_088604112.1.
- (S)-3-Hydroxydodecanoyl-CoA ⇌ Trans-Dodec-2-enoyl-CoA + H2O in the cytosol. 3-hydroxyacyl-CoA dehydratase (3-hydroxydodecanoyl-CoA) (EC 4.2.1.74), encoded by WP_088601471.1 or WP_088602336.1 or WP_088602345.1 or WP_088602908.1 or WP_088603149.1 or WP_088603152.1 or WP_088603564.1 or WP_088603866.1 or WP_088603887.1 or WP_088605404.1.
- Flavin adenine dinucleotide oxidized + Tetradecanoyl-CoA (n-C14:0CoA) ⇌ Flavin adenine dinucleotide reduced + Trans-Tetradec-2-enoyl-CoA in the cytosol. Acyl-CoA dehydrogenase (tetradecanoyl-CoA) (EC 1.3.99.3), encoded by WP_088601554.1 or WP_088601933.1 or WP_088603280.1 or WP_088603433.1 or WP_088603593.1 or WP_088603716.1 or WP_088604112.1.
- Tetradecenoyl-CoA (n-C14:1CoA) ⇌ Trans-Tetradec-2-enoyl-CoA in the cytosol. 3-cis-2-trans-enoyl-CoA isomerase (EC 5.3.3.8), encoded by WP_088601471.1 or WP_088602336.1 or WP_088602345.1 or WP_088603149.1 or WP_088603152.1 or WP_088603564.1 or WP_088605404.1.
- (S)-3-Hydroxytetradecanoyl-CoA ⇌ H2O + Trans-Tetradec-2-enoyl-CoA in the cytosol. 3-hydroxyacyl-CoA dehydratase (3-hydroxytetradecanoyl-CoA) (EC 4.2.1.74), encoded by WP_088601471.1 or WP_088602336.1 or WP_088602345.1 or WP_088602908.1 or WP_088603149.1 or WP_088603152.1 or WP_088603564.1 or WP_088603866.1 or WP_088603887.1 or WP_088605404.1 or WP_088605670.1.
- Flavin adenine dinucleotide oxidized + Stearoyl-CoA (n-C18:0CoA) ⇌ Flavin adenine dinucleotide reduced + Trans-Octadec-2-enoyl-CoA in the cytosol. Acyl-CoA dehydrogenase (octadecanoyl-CoA), encoded by WP_088601554.1 or WP_088601933.1 or WP_088603280.1 or WP_088603433.1 or WP_088603593.1 or WP_088603716.1 or WP_088604112.1.
- Octadecenoyl-CoA (n-C18:1CoA) ⇌ Trans-Octadec-2-enoyl-CoA in the cytosol. 3-cis-2-trans-enoyl-CoA isomerase (EC 5.3.3.8), encoded by WP_088601471.1 or WP_088602336.1 or WP_088602345.1 or WP_088603149.1 or WP_088603152.1 or WP_088603564.1 or WP_088605404.1.
- (S)-3-Hydroxyoctadecanoyl-CoA ⇌ H2O + Trans-Octadec-2-enoyl-CoA in the cytosol. 3-hydroxyacyl-CoA dehydratase (3-hydroxyoctadecanoyl-CoA) (EC 4.2.1.134), encoded by WP_088601471.1 or WP_088602336.1 or WP_088602345.1 or WP_088602908.1 or WP_088603149.1 or WP_088603152.1 or WP_088603564.1 or WP_088603866.1 or WP_088605404.1.
- Hexadecenoyl-CoA (n-C16:1CoA) ⇌ Trans-Hexadec-2-enoyl-CoA in the cytosol. 3-cis-2-trans-enoyl-CoA isomerase (EC 5.3.3.8), encoded by WP_088601471.1 or WP_088602336.1 or WP_088602345.1 or WP_088603149.1 or WP_088603152.1 or WP_088603564.1 or WP_088605404.1.
- Flavin adenine dinucleotide oxidized + Palmitoyl-CoA (n-C16:0CoA) ⇌ Flavin adenine dinucleotide reduced + Trans-Hexadec-2-enoyl-CoA in the cytosol. Acyl-CoA dehydrogenase (hexadecanoyl-CoA) (EC 1.3.99.3), encoded by WP_088601554.1 or WP_088601933.1 or WP_088603280.1 or WP_088603433.1 or WP_088603593.1 or WP_088603716.1 or WP_088604112.1.
- (S)-3-Hydroxyhexadecanoyl-CoA ⇌ H2O + Trans-Hexadec-2-enoyl-CoA in the cytosol. 3-hydroxyacyl-CoA dehydratase (3-hydroxyhexadecanoyl-CoA) (EC 4.2.1.74), encoded by WP_088601471.1 or WP_088602336.1 or WP_088602345.1 or WP_088602908.1 or WP_088603149.1 or WP_088603152.1 or WP_088603564.1 or WP_088603866.1 or WP_088603887.1 or WP_088605404.1 or WP_088605670.1.
- 2 Acetyl-CoA ⇌ Acetoacetyl-CoA + Coenzyme A in the cytosol. Acetyl-CoA C-acetyltransferase (EC 2.3.1.9), encoded by WP_088601673.1 or WP_088602327.1 or WP_088602427.1 or WP_088606075.1.
- Acetoacetyl-CoA + H+ + Nicotinamide adenine dinucleotide - reduced ⇌ (S)-3-Hydroxybutanoyl-CoA + Nicotinamide adenine dinucleotide in the cytosol. 3-hydroxyacyl-CoA dehydrogenase (acetoacetyl-CoA) (EC 1.1.1.35), encoded by WP_088602444.1 or WP_088602908.1 or WP_088603866.1.
- (S)-3-Hydroxybutanoyl-CoA + Nicotinamide adenine dinucleotide → Acetoacetyl-CoA + H+ + Nicotinamide adenine dinucleotide - reduced in the cytosol. 3-hydroxyacyl-CoA dehydrogenase (acetoacetyl-CoA) (EC 1.1.1.35), encoded by WP_088602908.1 or WP_088603866.1 or WP_088606065.1.
- Acetoacetyl-CoA + Coenzyme A → 2 Acetyl-CoA in the cytosol. 3-ketoacyl-CoA thiolase (EC 2.3.1.9), encoded by WP_088602351.1.
- Acetyl-CoA + Butanoyl-CoA ⇌ 3-Oxohexanoyl-CoA + Coenzyme A in the cytosol. Acetyl-CoA C-acyltransferase (butanoyl-CoA) (r) (EC 2.3.1.9), encoded by WP_088601673.1 or WP_088602427.1.
- 3-Oxohexanoyl-CoA + H+ + Nicotinamide adenine dinucleotide - reduced ⇌ (S)-3-Hydroxyhexanoyl-CoA + Nicotinamide adenine dinucleotide in the cytosol. 3-hydroxyacyl-CoA dehydrogenase (3-oxohexanoyl-CoA) (EC 1.1.1.35), encoded by WP_088602426.1 or WP_088602444.1 or WP_088602908.1 or WP_088603866.1.
- (S)-3-Hydroxyhexanoyl-CoA + Nicotinamide adenine dinucleotide → 3-Oxohexanoyl-CoA + H+ + Nicotinamide adenine dinucleotide - reduced in the cytosol. 3-hydroxyacyl-CoA dehydrogenase (3-oxohexanoyl-CoA) (EC 1.1.1.35), encoded by WP_088602908.1 or WP_088603866.1 or WP_088606065.1.
- Acetyl-CoA + Hexanoyl-CoA (n-C6:0CoA) ⇌ 3-Oxooctanoyl-CoA + Coenzyme A in the cytosol. Acetyl-CoA C-acyltransferase (hexanoyl-CoA) (r) (EC 2.3.1.9), encoded by WP_088601673.1 or WP_088602427.1.
- 3-Oxooctanoyl-CoA + H+ + Nicotinamide adenine dinucleotide - reduced ⇌ (S)-3-Hydroxyoctanoyl-CoA + Nicotinamide adenine dinucleotide in the cytosol. 3-hydroxyacyl-CoA dehydrogenase (3-oxooctanoyl-CoA) (EC 1.1.1.35), encoded by WP_088602426.1 or WP_088602444.1 or WP_088602908.1 or WP_088603866.1.
- (S)-3-Hydroxyoctanoyl-CoA + Nicotinamide adenine dinucleotide → 3-Oxooctanoyl-CoA + H+ + Nicotinamide adenine dinucleotide - reduced in the cytosol. 3-hydroxyacyl-CoA dehydrogenase (3-oxooctanoyl-CoA) (EC 1.1.1.35), encoded by WP_088602908.1 or WP_088603866.1 or WP_088606065.1.
- Acetyl-CoA + Octanoyl-CoA (n-C8:0CoA) ⇌ 3-Oxodecanoyl-CoA + Coenzyme A in the cytosol. Acetyl-CoA C-acyltransferase (octanoyl-CoA) (r) (EC 2.3.1.9), encoded by WP_088601673.1 or WP_088602427.1.
- 3-Oxodecanoyl-CoA + H+ + Nicotinamide adenine dinucleotide - reduced ⇌ (S)-3-Hydroxydecanoyl-CoA + Nicotinamide adenine dinucleotide in the cytosol. 3-hydroxyacyl-CoA dehydrogenase (3-oxodecanoyl-CoA) (EC 1.1.1.35), encoded by WP_088602426.1 or WP_088602444.1 or WP_088602908.1 or WP_088603866.1.
- (S)-3-Hydroxydecanoyl-CoA ⇌ Trans-Dec-2-enoyl-CoA + H2O in the cytosol. 3-hydroxyacyl-CoA dehydratase (3-hydroxydecanoyl-CoA) (EC 4.2.1.74), encoded by WP_088601471.1 or WP_088602336.1 or WP_088602345.1 or WP_088602908.1 or WP_088603149.1 or WP_088603152.1 or WP_088603564.1 or WP_088603866.1 or WP_088603887.1 or WP_088605404.1 or WP_088605670.1.
- Decanoyl-CoA (n-C10:0CoA) + Flavin adenine dinucleotide oxidized ⇌ Trans-Dec-2-enoyl-CoA + Flavin adenine dinucleotide reduced in the cytosol. Acyl-CoA dehydrogenase (decanoyl-CoA) (EC 1.3.99.3), encoded by WP_088601554.1 or WP_088601933.1 or WP_088603280.1 or WP_088603433.1 or WP_088603593.1 or WP_088603716.1 or WP_088604112.1.
- (S)-3-Hydroxydecanoyl-CoA + Nicotinamide adenine dinucleotide → 3-Oxodecanoyl-CoA + H+ + Nicotinamide adenine dinucleotide - reduced in the cytosol. 3-hydroxyacyl-CoA dehydrogenase (3-oxodecanoyl-CoA) (EC 1.1.1.35), encoded by WP_088602908.1 or WP_088603866.1 or WP_088606065.1.
- Acetyl-CoA + Dodecanoyl-CoA (n-C12:0CoA) ⇌ 3-Oxotetradecanoyl-CoA + Coenzyme A in the cytosol. Acetyl-CoA C-acyltransferase (dodecanoyl-CoA) (r) (EC 2.3.1.9), encoded by WP_088601673.1 or WP_088602427.1.
- 3-Oxotetradecanoyl-CoA + H+ + Nicotinamide adenine dinucleotide - reduced ⇌ (S)-3-Hydroxytetradecanoyl-CoA + Nicotinamide adenine dinucleotide in the cytosol. 3-hydroxyacyl-CoA dehydrogenase (3-oxotetradecanoyl-CoA) (EC 1.1.1.35), encoded by WP_088602426.1 or WP_088602444.1 or WP_088602908.1 or WP_088603866.1.
- (S)-3-Hydroxytetradecanoyl-CoA + Nicotinamide adenine dinucleotide → 3-Oxotetradecanoyl-CoA + H+ + Nicotinamide adenine dinucleotide - reduced in the cytosol. 3-hydroxyacyl-CoA dehydrogenase (3-oxotetradecanoyl-CoA) (EC 1.1.1.35), encoded by WP_088602908.1 or WP_088603866.1 or WP_088606065.1.
- Acetyl-CoA + Tetradecanoyl-CoA (n-C14:0CoA) ⇌ 3-Oxohexadecanoyl-CoA + Coenzyme A in the cytosol. Acetyl-CoA C-acyltransferase (tetradecanoyl-CoA) (r) (EC 2.3.1.9), encoded by WP_088601673.1 or WP_088602427.1.
- 3-Oxohexadecanoyl-CoA + H+ + Nicotinamide adenine dinucleotide - reduced ⇌ (S)-3-Hydroxyhexadecanoyl-CoA + Nicotinamide adenine dinucleotide in the cytosol. 3-hydroxyacyl-CoA dehydrogenase (3-oxohexadecanoyl-CoA) (EC 1.1.1.35), encoded by WP_088602426.1 or WP_088602444.1 or WP_088602908.1 or WP_088603866.1.
- (S)-3-Hydroxyhexadecanoyl-CoA + Nicotinamide adenine dinucleotide → 3-Oxohexadecanoyl-CoA + H+ + Nicotinamide adenine dinucleotide - reduced in the cytosol. 3-hydroxyacyl-CoA dehydrogenase (3-oxohexadecanoyl-CoA) (EC 1.1.1.35), encoded by WP_088602908.1 or WP_088603866.1 or WP_088606065.1.
- 3-Oxooctadecanoyl-CoA + Coenzyme A ⇌ Acetyl-CoA + Palmitoyl-CoA (n-C16:0CoA) in the cytosol. Acetyl-CoA acyltransferase (hexadecanoyl-CoA), (r), encoded by WP_088601673.1.
- Acetyl-CoA + ATP + Bicarbonate → ADP + H+ + Malonyl-CoA + Phosphate in the cytosol. Acetyl-CoA carboxylase (EC 6.4.1.2), encoded by WP_088603375.1 and WP_088604129.1 and WP_088604130.1 and WP_088605990.1.
- Acyl carrier protein + Malonyl-CoA ⇌ Coenzyme A + Malonyl-[acyl-carrier protein] in the cytosol. Malonyl-CoA-ACP transacylase (EC 2.3.1.86), encoded by WP_088606013.1 or (WP_013742768.1 and WP_088606013.1).
- Acetoacetyl-ACP + 14 H+ + 4 Malonyl-[acyl-carrier protein] + 10 Nicotinamide adenine dinucleotide phosphate - reduced → 4 Acyl carrier protein + 4 CO2 + Dodecanoyl-ACP (n-C12:0ACP) + 5 H2O + 10 Nicotinamide adenine dinucleotide phosphate in the cytosol. Fatty acid biosynthesis (n-C12:0), encoded by WP_088601635.1 and WP_088604210.1 and WP_088606014.1 and WP_088606050.1.
- Acyl carrier protein + Acetyl-CoA ⇌ Acetyl-ACP + Coenzyme A in the cytosol. Acetyl-CoA ACP transacylase (EC 2.3.1.86), encoded by WP_088606012.1 or WP_088606050.1 or (WP_013742768.1 and WP_088606012.1).
- Acetyl-ACP + H+ + Malonyl-[acyl-carrier protein] → Acyl carrier protein + Acetoacetyl-ACP + CO2 in the cytosol. Beta-ketoacyl-ACP synthase (EC 2.3.1.86), encoded by WP_088606012.1 or WP_088606050.1.
- Acetoacetyl-ACP + 17 H+ + 5 Malonyl-[acyl-carrier protein] + 12 Nicotinamide adenine dinucleotide phosphate - reduced → 5 Acyl carrier protein + 5 CO2 + 6 H2O + Myristoyl-ACP (n-C14:0ACP) + 12 Nicotinamide adenine dinucleotide phosphate in the cytosol. Fatty acid biosynthesis (n-C14:0), encoded by WP_088601635.1 and WP_088604210.1 and WP_088606014.1 and WP_088606050.1.
- Acetoacetyl-ACP + 20 H+ + 6 Malonyl-[acyl-carrier protein] + 14 Nicotinamide adenine dinucleotide phosphate - reduced → 6 Acyl carrier protein + 6 CO2 + 7 H2O + 14 Nicotinamide adenine dinucleotide phosphate + Palmitoyl-ACP (n-C16:0ACP) in the cytosol. Fatty acid biosynthesis (n-C16:0), encoded by WP_088601635.1 and WP_088604210.1 and WP_088606014.1 and WP_088606050.1.
- Dodecanoyl-ACP (n-C12:0ACP) + 2 H+ + Malonyl-[acyl-carrier protein] + Nicotinamide adenine dinucleotide phosphate - reduced → (R)-3-Hydroxytetradecanoyl-[acyl-carrier protein] + Acyl carrier protein + CO2 + Nicotinamide adenine dinucleotide phosphate in the cytosol. 3-hydroxy-myristoyl-ACP synthesis, encoded by WP_088606014.1 and WP_088606050.1.
- Acetyl-CoA + H+ + Malonyl-[acyl-carrier protein] → Acetoacetyl-ACP + CO2 + Coenzyme A in the cytosol. Beta-ketoacyl-ACP synthase (2) (EC 2.3.1.180), encoded by WP_088606012.1 or WP_088606050.1.
- H+ + Malonyl-[acyl-carrier protein] → Acetyl-ACP + CO2 in the cytosol. Malonyl-ACP decarboxylase (EC 4.1.1.87), encoded by WP_088606012.1 or WP_088606050.1.
- 3-Oxododecanoyl-CoA + Coenzyme A → Acetyl-CoA + Decanoyl-CoA (n-C10:0CoA) in the cytosol. Acetyl-CoA C-acyltransferase (decanoyl-CoA) (r) (EC 2.3.1.9), encoded by WP_088601673.1 or WP_088602427.1.
- 3-Oxododecanoyl-CoA + H+ + Nicotinamide adenine dinucleotide - reduced ⇌ (S)-3-Hydroxydodecanoyl-CoA + Nicotinamide adenine dinucleotide in the cytosol. 3-hydroxyacyl-CoA dehydrogenase (3-oxododecanoyl-CoA) (EC 1.1.1.35), encoded by WP_088602426.1 or WP_088602444.1 or WP_088602908.1 or WP_088603866.1.
- (S)-3-Hydroxydodecanoyl-CoA + Nicotinamide adenine dinucleotide → 3-Oxododecanoyl-CoA + H+ + Nicotinamide adenine dinucleotide - reduced in the cytosol. 3-hydroxyacyl-CoA dehydrogenase (3-oxododecanoyl-CoA) (EC 1.1.1.35), encoded by WP_088602908.1 or WP_088603866.1 or WP_088606065.1.
- 3-Oxooctadecanoyl-CoA + H+ + Nicotinamide adenine dinucleotide - reduced ⇌ (S)-3-Hydroxyoctadecanoyl-CoA + Nicotinamide adenine dinucleotide in the cytosol. 3-hydroxyacyl-CoA dehydrogenase (3-oxooctadecanoyl-CoA), peroxisomal (EC 1.1.1.35), encoded by WP_088602444.1 or WP_088602908.1 or WP_088603866.1.
- (S)-3-Hydroxyoctadecanoyl-CoA + Nicotinamide adenine dinucleotide → 3-Oxooctadecanoyl-CoA + H+ + Nicotinamide adenine dinucleotide - reduced in the cytosol. 3-hydroxyacyl-CoA dehydrogenase (3-oxooctadecanoyl-CoA) (EC 1.1.1.35), encoded by WP_088602908.1 or WP_088603866.1.

Genes: WP_088601673.1, WP_088602327.1, WP_088602427.1, WP_088606075.1, WP_088603375.1, WP_088604129.1, WP_088604130.1, WP_088605990.1, WP_088601554.1, WP_088601933.1, WP_088602527.1, WP_088603280.1, WP_088603433.1, WP_088603593.1, WP_088603716.1, WP_088604112.1, WP_088606012.1, WP_088606050.1, WP_013742768.1, WP_088601635.1, WP_088604210.1, WP_088606014.1, WP_088601471.1, WP_088602336.1, WP_088602345.1, WP_088603149.1, WP_088603152.1, WP_088603564.1, WP_088605404.1, WP_088602908.1, WP_088603661.1, WP_088603866.1, WP_088603887.1, WP_088605670.1, WP_088602444.1, WP_088606065.1, WP_088602426.1, WP_088602351.1, WP_088606013.1